Protein translocation > mitochondrion > inner mitochondrion membrane TIM translocation system > component B14-7
Glycine max, MapMan bin assignment (PLAZA 5.0)

Identifier: 23.2.3.8
Parent bin: Protein translocation > mitochondrion > inner mitochondrion membrane TIM translocation system

Genes assigned to this bin (2):
- LOC100527715 (mitochondrial preprotein transporter B14.7-like)
- LOC100499840 (uncharacterized LOC100499840)
